MapMan bin: Lipid metabolism > lipid degradation > phospholipase activities > phospholipase A1 activities
Species: Arabidopsis thaliana
Database: MapMan bin assignment (PLAZA 5.0)
Identifier: 5.7.2.1
Parent bin: Lipid metabolism > lipid degradation > phospholipase activities
Child terms with annotated genes: Lipid metabolism > lipid degradation > phospholipase activities > phospholipase A1 activities > phospholipase A1 (PC-PLA1) (12); Lipid metabolism > lipid degradation > phospholipase activities > phospholipase A1 activities > phospholipase A1 (PA-PLA1) (1); Lipid metabolism > lipid degradation > phospholipase activities > phospholipase A1 activities > phosphatidylglycerol lipase (PLIP1) (3)

Lipid metabolism > lipid degradation > phospholipase activities > phospholipase A1 activities > phospholipase A1 (PC-PLA1) (12):
AT1G06250, AT1G51440, AT2G30550, AT2G31100, AT2G31690, AT2G42690, DAD1, DGL, DLAH, DSEL, PLA-I{beta]2, PLA-I{gamma}1

Lipid metabolism > lipid degradation > phospholipase activities > phospholipase A1 activities > phospholipase A1 (PA-PLA1) (1):
SGR2

Lipid metabolism > lipid degradation > phospholipase activities > phospholipase A1 activities > phosphatidylglycerol lipase (PLIP1) (3):
AT1G02660, AT3G61680, AT3G62590
